superpathway of ergosterol biosynthesis II

Organism: Chlamydomonas reinhardtii
Source: ChlamyCyc 9.0 (computationally predicted pathway/genome database)

Steps:
[methylerythritol phosphate pathway I]
1. H+ + pyruvate + D-glyceraldehyde 3-phosphate => 1-deoxy-D-xylulose 5-phosphate + CO2 (EC 2.2.1.7; DXS-RXN)
   enzyme: 1-deoxy-D-xylulose-5-phosphate synthase, encoded by Cre07.g356350; evidence: computational
2. 1-deoxy-D-xylulose 5-phosphate + NADPH + H+ <=> 2-C-methyl-D-erythritol 4-phosphate + NADP+ (EC 1.1.1.267; DXPREDISOM-RXN)
   enzyme: 1-deoxy-D-xylulose 5-phosphate reductoisomerase, encoded by Cre12.g546050; evidence: computational
3. H+ + 2-C-methyl-D-erythritol 4-phosphate + CTP => 4-(cytidine 5'-diphospho)-2-C-methyl-D-erythritol + diphosphate (EC 2.7.7.60; 2.7.7.60-RXN)
   enzyme: 2-C-methyl-D-erythritol 4-phosphate cytidylyltransferase, encoded by Cre16.g679669; evidence: computational
4. 4-(cytidine 5'-diphospho)-2-C-methyl-D-erythritol + ATP => H+ + 2-phospho-4-(cytidine 5'-diphospho)-2-C-methyl-D-erythritol + ADP (EC 2.7.1.148; 2.7.1.148-RXN)
   enzyme: 4-(cytidine 5'-diphospho)-2-C-methyl-D-erythritol kinase, encoded by Cre02.g145050; evidence: computational
5. 2-phospho-4-(cytidine 5'-diphospho)-2-C-methyl-D-erythritol => 2-C-methyl-D-erythritol-2,4-cyclodiphosphate + CMP (EC 4.6.1.12; RXN0-302)
   enzyme: 2-C-methyl-D-erythritol 2,4-cyclodiphosphate synthase, encoded by Cre12.g503550; evidence: computational
6. 2-C-methyl-D-erythritol-2,4-cyclodiphosphate + a reduced flavodoxin => (E)-4-hydroxy-3-methylbut-2-en-1-yl diphosphate + an oxidized flavodoxin + H2O + H+ (EC 1.17.7.3; RXN-15878)
   no enzyme is linked to this step in the database
7. (E)-4-hydroxy-3-methylbut-2-en-1-yl diphosphate + 2 reduced ferredoxin [iron-sulfur] cluster + 2 H+ => isopentenyl diphosphate + 2 oxidized ferredoxin [iron-sulfur] cluster + H2O (EC 1.17.7.4; ISPH2-RXN)
   enzyme: isopentenyl-diphosphate:NAD(P)+ oxidoreductase, encoded by Cre08.g372950; evidence: computational
8. isopentenyl diphosphate <=> prenyl diphosphate (EC 5.3.3.2; IPPISOM-RXN)
   enzyme: isopentenyl-diphosphate Δ-isomerase, encoded by Cre11.g467544, Cre08.g381800; evidence: computational
9. (E)-4-hydroxy-3-methylbut-2-en-1-yl diphosphate + 2 reduced ferredoxin [iron-sulfur] cluster + 2 H+ => prenyl diphosphate + 2 oxidized ferredoxin [iron-sulfur] cluster + H2O (EC 1.17.7.4; RXN0-884)
   enzyme: dimethylallyl-diphosphate:NAD(P)+ oxidoreductase, encoded by Cre08.g372950; evidence: computational
   follows step 6
[trans, trans-farnesyl diphosphate biosynthesis]
10. prenyl diphosphate + isopentenyl diphosphate => geranyl diphosphate + diphosphate (EC 2.5.1.1; GPPSYN-RXN)
   enzyme: geranyl diphosphate synthase, encoded by Cre03.g207700, Cre12.g511700; evidence: computational
   follows step 8
11. geranyl diphosphate + isopentenyl diphosphate => (2E,6E)-farnesyl diphosphate + diphosphate (EC 2.5.1.10; FPPSYN-RXN)
   enzyme: farnesyl diphosphate synthase, encoded by Cre03.g207700; evidence: computational
[epoxysqualene biosynthesis]
12. 2 (2E,6E)-farnesyl diphosphate + NAD(P)H + H+ => squalene + 2 diphosphate + NAD(P)+ (EC 2.5.1.21; RXN-13162)
   enzyme: squalene synthase, encoded by Cre03.g175250; evidence: computational
13. squalene + oxygen + a reduced [NADPH-hemoprotein reductase] => (3S)-2,3-epoxy-2,3-dihydrosqualene + H2O + an oxidized [NADPH-hemoprotein reductase] (EC 1.14.14.17; SQUALENE-MONOOXYGENASE-RXN)
   enzyme: squalene,NADPH:oxygen oxidoreductase (2,3-epoxidizing), encoded by Cre17.g734644; evidence: computational
[ergosterol biosynthesis II]
14. S-adenosyl-L-methionine + cycloartenol => S-adenosyl-L-homocysteine + cyclolaudenol + H+ (EC 2.1.1.142; 2.1.1.142-RXN)
   no enzyme is linked to this step in the database
15. cyclolaudenol + 6 ferrocytochrome b5 + 3 oxygen + 5 H+ => 4β-carboxycyclolaudenol + 6 ferricytochrome b5 + 4 H2O (EC 1.14.18; RXN-13879)
   no enzyme is linked to this step in the database
16. 4β-carboxycyclolaudenol + H+ => 4α, 14α-dimethyl ergosta-8,25(27)-dienol + CO2 (EC 4.4.1; RXN-20411)
   no enzyme is linked to this step in the database
17. 4α, 14α-dimethyl ergosta-8,25(27)-dienol + 3 oxygen + 3 reduced [NADPH-hemoprotein reductase] => 4α-methyl ergosta-8,14,25(27)-trienol + formate + 3 oxidized [NADPH-hemoprotein reductase] + 4 H2O + H+ (EC 1.14.14.154; RXN-20445)
   no enzyme is linked to this step in the database
18. 4α-methyl ergosta-8,14,25(27)-trienol + NADPH + H+ => 4α-methyl ergosta-8,25(27)-dienol + NADP+ (EC 1.3.1.70; RXN-20446)
   no enzyme is linked to this step in the database
19. 4α-methyl ergosta-8,25(27)-dienol + 6 ferrocytochrome b5 + 3 oxygen + 5 H+ => 4α-carboxy-ergosta-8,25(27)-dienol + 6 ferricytochrome b5 + 4 H2O (RXN-20414)
   no enzyme is linked to this step in the database
20. 4α-carboxy-ergosta-8,25(27)-dienol + H+ => ergosta-8,25(27)-dienol + CO2 (EC 4.1.1; RXN-20412)
   no enzyme is linked to this step in the database
21. ergosta-8,25(27)-dienol => ergosta-7,25(27)-dienol (EC 5.3.3; RXN-13881)
   no enzyme is linked to this step in the database
22. ergosta-7,25(27)-dienol + H+ + NADPH => ergost-7-enol + NADP+ (EC 1.3.1; RXN-13882)
   no enzyme is linked to this step in the database
23. ergost-7-enol + 2 ferrocytochrome b5 + oxygen + 2 H+ => ergosta-5,7-dienol + 2 ferricytochrome b5 + 2 H2O (EC 1.14.19.20; RXN-13883)
   enzyme: ergost-7-enol C-5 desaturase, encoded by ERG3; evidence: curator inference, PMID 22591742
24. ergosta-5,7-dienol + NADP+ => ergosterol + NADPH + H+ (EC 1.3.1; RXN-13884)
   no enzyme is linked to this step in the database

Genes (13): Cre07.g356350, Cre12.g546050, Cre16.g679669, Cre02.g145050, Cre12.g503550, Cre08.g372950, Cre11.g467544, Cre08.g381800, Cre03.g207700, Cre12.g511700, Cre03.g175250, Cre17.g734644, ERG3

Identifier: PWY-7156
Synonyms: superpathway of ergosterol biosynthesis II (green algae)
Pathway class: Ergosterol Biosynthesis
Sub-pathways: ergosterol biosynthesis II; methylerythritol phosphate pathway I; trans, trans-farnesyl diphosphate biosynthesis; epoxysqualene biosynthesis
Linked pathways: acetyl-CoA -> pyruvate decarboxylation to acetyl CoA
Evidence: experimental
References: PMID 22591742, 11289606

Summary:
Ergosterol is a major sterol found in green algae, including Chlamydomonas reinhardtii where it accounts for roughly 55% of the total sterol content found when analyzing whole cells or isolated flagella. Ergosterol is typically found in plasma membranes where it may affect membrane flexibility and fluidity. It is unclear whether sterols also play signaling roles in green algae.

The primary evidence for this pathway comes from radiotracer studies demonstrating that green algae exclusively use the methylerythritol phosphate pathway I for polyisoprenoid precursor biosynthesis [PMID 11289606, 10584331] and from radiotracer and metabolite-based experiments demonstrating that Chlamydomonas reinhardtii synthesizes ergosterol via a Δ25(27)-olefin pathway [PMID 22591742] distinct from the Δ24(28)-olefin pathway found in yeast and other fungi [PMID 346585, 2654239]. Another notable difference between this pathway and the superpathway of ergosterol biosynthesis I typically found in fungi is the use of cycloartenol rather than lanosterol as the primary backbone for ergosterol biosynthesis II [PMID 20333205, 22591742].

This superpathway describes the complete pathway for the synthesis of ergosterol from the central metabolites D-glyceraldehyde 3-phosphate and pyruvate. It includes several subpathways, including the methylerythritol phosphate pathway I pathway, which describes the synthesis of the isopreoid building blocks dimethylallyl diphosphate and isopentenyl diphosphate, trans, trans-farnesyl diphosphate biosynthesis, which describes the synthesis of this central intermediate, which feeds into many different metabolic routes, epoxysqualene biosynthesis, which describes the first committed step for the synthesis of sterols, generating (3S)-2,3-epoxy-2,3-dihydrosqualene, and finally the pathways for egosterol biosynthesis in green algae (Chlorophyta), and possibly, in sponges (Porifera).
